Exchange/demand reaction in Lachnospiraceae nov ERR1204044
Subsystem of AGORA2 Lachnospiraceae nov ERR1204044, a genome-scale metabolic model of Lachnospiraceae nov ERR1204044, version 2.01. It holds 107 reactions and 116 genes.
Reactions are grouped by the subsystem they have in other AGORA2 strains.

- ATP + H2O -> ADP + H+ + phosphate in the cytoplasm. Demand for ATP, Cytosolic, no gene assigned. MetaNetX MNXR892.
- -> DNA replication in the cytoplasm. DNA replication, encoded by ERR1204044.contigs.RAST.CDS.2405 and ERR1204044.contigs.RAST.CDS.616 and unknown gene and (ERR1204044.contigs.RAST.CDS.2210 or ERR1204044.contigs.RAST.CDS.433 or ERR1204044.contigs.RAST.CDS.665) and (ERR1204044.contigs.RAST.CDS.2463 or ERR1204044.contigs.RAST.CDS.2786) and (ERR1204044.contigs.RAST.CDS.1892 or ERR1204044.contigs.RAST.CDS.1169) and ERR1204044.contigs.RAST.CDS.2588 and ERR1204044.contigs.RAST.CDS.2782 and ERR1204044.contigs.RAST.CDS.514 and unknown genes and (ERR1204044.contigs.RAST.CDS.3049 or ERR1204044.contigs.RAST.CDS.2566) and (ERR1204044.contigs.RAST.CDS.2785 or ERR1204044.contigs.RAST.CDS.2464) and ERR1204044.contigs.RAST.CDS.644 and (ERR1204044.contigs.RAST.CDS.2468 or ERR1204044.contigs.RAST.CDS.115) and ERR1204044.contigs.RAST.CDS.594 and ERR1204044.contigs.RAST.CDS.2406 and (ERR1204044.contigs.RAST.CDS.1860 or ERR1204044.contigs.RAST.CDS.1761 or ERR1204044.contigs.RAST.CDS.1008 or ERR1204044.contigs.RAST.CDS.3259 or ERR1204044.contigs.RAST.CDS.771 or ERR1204044.contigs.RAST.CDS.923) and unknown gene and (ERR1204044.contigs.RAST.CDS.1392 or ERR1204044.contigs.RAST.CDS.1834) and ERR1204044.contigs.RAST.CDS.2810 and ERR1204044.contigs.RAST.CDS.2781 and ERR1204044.contigs.RAST.CDS.2131.
- -> Protein biosynthesis in the cytoplasm. Protein biosynthesis, encoded by ERR1204044.contigs.RAST.CDS.410 and ERR1204044.contigs.RAST.CDS.2547 and ERR1204044.contigs.RAST.CDS.411 and ERR1204044.contigs.RAST.CDS.382 and ERR1204044.contigs.RAST.CDS.2182 and ERR1204044.contigs.RAST.CDS.402 and ERR1204044.contigs.RAST.CDS.111 and ERR1204044.contigs.RAST.CDS.833 and ERR1204044.contigs.RAST.CDS.901 and ERR1204044.contigs.RAST.CDS.394 and ERR1204044.contigs.RAST.CDS.525 and ERR1204044.contigs.RAST.CDS.1666 and unknown gene and ERR1204044.contigs.RAST.CDS.404 and ERR1204044.contigs.RAST.CDS.409 and ERR1204044.contigs.RAST.CDS.399 and ERR1204044.contigs.RAST.CDS.2811 and ERR1204044.contigs.RAST.CDS.650 and ERR1204044.contigs.RAST.CDS.1524 and ERR1204044.contigs.RAST.CDS.408 and ERR1204044.contigs.RAST.CDS.1675 and ERR1204044.contigs.RAST.CDS.398 and ERR1204044.contigs.RAST.CDS.2958 and ERR1204044.contigs.RAST.CDS.1891 and ERR1204044.contigs.RAST.CDS.2180 and ERR1204044.contigs.RAST.CDS.405 and ERR1204044.contigs.RAST.CDS.326 and ERR1204044.contigs.RAST.CDS.707 and ERR1204044.contigs.RAST.CDS.3086 and ERR1204044.contigs.RAST.CDS.2894 and ERR1204044.contigs.RAST.CDS.2356 and ERR1204044.contigs.RAST.CDS.407 and ERR1204044.contigs.RAST.CDS.380 and ERR1204044.contigs.RAST.CDS.910 and ERR1204044.contigs.RAST.CDS.396 and ERR1204044.contigs.RAST.CDS.391 and ERR1204044.contigs.RAST.CDS.2548 and ERR1204044.contigs.RAST.CDS.2453 and ERR1204044.contigs.RAST.CDS.2044 and ERR1204044.contigs.RAST.CDS.1526 and ERR1204044.contigs.RAST.CDS.403 and ERR1204044.contigs.RAST.CDS.383 and ERR1204044.contigs.RAST.CDS.361 and ERR1204044.contigs.RAST.CDS.2893 and ERR1204044.contigs.RAST.CDS.1285 and ERR1204044.contigs.RAST.CDS.915 and ERR1204044.contigs.RAST.CDS.397 and ERR1204044.contigs.RAST.CDS.911 and ERR1204044.contigs.RAST.CDS.1221 and ERR1204044.contigs.RAST.CDS.385 and ERR1204044.contigs.RAST.CDS.2779 and ERR1204044.contigs.RAST.CDS.2758 and ERR1204044.contigs.RAST.CDS.897 and ERR1204044.contigs.RAST.CDS.266 and ERR1204044.contigs.RAST.CDS.392 and ERR1204044.contigs.RAST.CDS.406 and ERR1204044.contigs.RAST.CDS.384 and (ERR1204044.contigs.RAST.CDS.1674 or ERR1204044.contigs.RAST.CDS.2183) and ERR1204044.contigs.RAST.CDS.1888 and ERR1204044.contigs.RAST.CDS.2530 and ERR1204044.contigs.RAST.CDS.2657 and ERR1204044.contigs.RAST.CDS.2181 and unknown gene and ERR1204044.contigs.RAST.CDS.395 and ERR1204044.contigs.RAST.CDS.1662 and ERR1204044.contigs.RAST.CDS.3022 and ERR1204044.contigs.RAST.CDS.393 and ERR1204044.contigs.RAST.CDS.1893 and ERR1204044.contigs.RAST.CDS.400 and ERR1204044.contigs.RAST.CDS.2956 and unknown gene and ERR1204044.contigs.RAST.CDS.1975 and ERR1204044.contigs.RAST.CDS.1525 and ERR1204044.contigs.RAST.CDS.614 and ERR1204044.contigs.RAST.CDS.3087 and ERR1204044.contigs.RAST.CDS.401 and ERR1204044.contigs.RAST.CDS.914.
- -> RNA transcription in the cytoplasm. RNA transcription, encoded by ERR1204044.contigs.RAST.CDS.2778 and unknown gene and ERR1204044.contigs.RAST.CDS.913 and ERR1204044.contigs.RAST.CDS.513 and ERR1204044.contigs.RAST.CDS.528 and ERR1204044.contigs.RAST.CDS.1871 and ERR1204044.contigs.RAST.CDS.2461 and unknown genes and ERR1204044.contigs.RAST.CDS.912 and unknown gene and ERR1204044.contigs.RAST.CDS.381 and ERR1204044.contigs.RAST.CDS.1762.
Boundary reactions, cytoplasm, leaves the system: 4-Hydroxy-benzyl alcohol; 5-deoxyribose; Biotin.
Boundary reactions, cytoplasm, both ways: 4,5-dihydroxy-2,3-pentanedione; Produced biomass; Peptidoglycan polymer (n-1 subunits).
Boundary reactions, extracellular, both ways: meso-2,6-Diaminoheptanedioate; Acetate; N-acetyl-D-glucosamine; Adenosylcobalamin; D-alanine; L-alanine; L-alanyl-L-aspartate; L-alanyl-L-glutamine; L-alanyl-L-glutamate; L-alanylglycine; L-alanyl-L-histidine; L-alanyl-L-leucine; L-alanyl-L-threonine; L-arabinose; Arabinotriose; Arbutin; Arsenobetaine; Biotin; calcium(2+); Cob(I)alamin; Cob(II)alamin; Cadmium; L-cysteinylglycine; Chloride; Carbon dioxide; Co2+; chromate; cytosine; Cu2+; Dextrin; Fe2+; Fe3+; Folate; Formate; D-Fructose; D-Galactose; galactitol; D-Glucosamine; D-glucose; L-glutamine; L-glutamate; Glycine; Glycyl-L-asparagine; Glycyl-L-aspartate; glycine betaine; Glycerol 3-phosphate; Gly-Cys; Glycyl-L-glutamine; Glycyl-L-glutamate; Glycylleucine; Glycyl-L-methionine; Glycylphenylalanine; Glycylproline; Glycyl-L-tyrosine; proton; Water; Hg2+; Hypoxanthine; potassium; D-lactate; L-leucine; Maltose; D-Mannose; L-methionine; L-methionyl-L-alanine; magnesium; Mn2+; D-Mannitol; Menaquinone 7; Sodium; Nicotinate; Ammonium; O2; Lead; L-phenylalanine; Protoheme; hydrogenphosphate; (R)-Pantothenate; L-proline; Putrescine; Riboflavin; Salicin; D-glucitol; L-serine; Siroheme; sulfate; Spermidine; Succinate; Sucrose; Thiamin; Trehalose; thiosulfate(2-); L-tyrosine; uracil; Xanthine; aldehydo-D-xylose; Zinc.

Genes: ERR1204044.contigs.RAST.CDS.2405, ERR1204044.contigs.RAST.CDS.616, ERR1204044.contigs.RAST.CDS.2210, ERR1204044.contigs.RAST.CDS.433, ERR1204044.contigs.RAST.CDS.665, ERR1204044.contigs.RAST.CDS.2463, ERR1204044.contigs.RAST.CDS.2786, ERR1204044.contigs.RAST.CDS.1892, ERR1204044.contigs.RAST.CDS.1169, ERR1204044.contigs.RAST.CDS.2588, ERR1204044.contigs.RAST.CDS.2782, ERR1204044.contigs.RAST.CDS.514, ERR1204044.contigs.RAST.CDS.3049, ERR1204044.contigs.RAST.CDS.2566, ERR1204044.contigs.RAST.CDS.2785, ERR1204044.contigs.RAST.CDS.2464, ERR1204044.contigs.RAST.CDS.644, ERR1204044.contigs.RAST.CDS.2468, ERR1204044.contigs.RAST.CDS.115, ERR1204044.contigs.RAST.CDS.594, ERR1204044.contigs.RAST.CDS.2406, ERR1204044.contigs.RAST.CDS.1860, ERR1204044.contigs.RAST.CDS.1761, ERR1204044.contigs.RAST.CDS.1008, ERR1204044.contigs.RAST.CDS.3259, ERR1204044.contigs.RAST.CDS.771, ERR1204044.contigs.RAST.CDS.923, ERR1204044.contigs.RAST.CDS.1392, ERR1204044.contigs.RAST.CDS.1834, ERR1204044.contigs.RAST.CDS.2810, ERR1204044.contigs.RAST.CDS.2781, ERR1204044.contigs.RAST.CDS.2131, ERR1204044.contigs.RAST.CDS.410, ERR1204044.contigs.RAST.CDS.2547, ERR1204044.contigs.RAST.CDS.411, ERR1204044.contigs.RAST.CDS.382, ERR1204044.contigs.RAST.CDS.2182, ERR1204044.contigs.RAST.CDS.402, ERR1204044.contigs.RAST.CDS.111, ERR1204044.contigs.RAST.CDS.833, ERR1204044.contigs.RAST.CDS.901, ERR1204044.contigs.RAST.CDS.394, ERR1204044.contigs.RAST.CDS.525, ERR1204044.contigs.RAST.CDS.1666, ERR1204044.contigs.RAST.CDS.404, ERR1204044.contigs.RAST.CDS.409, ERR1204044.contigs.RAST.CDS.399, ERR1204044.contigs.RAST.CDS.2811, ERR1204044.contigs.RAST.CDS.650, ERR1204044.contigs.RAST.CDS.1524, ERR1204044.contigs.RAST.CDS.408, ERR1204044.contigs.RAST.CDS.1675, ERR1204044.contigs.RAST.CDS.398, ERR1204044.contigs.RAST.CDS.2958, ERR1204044.contigs.RAST.CDS.1891, ERR1204044.contigs.RAST.CDS.2180, ERR1204044.contigs.RAST.CDS.405, ERR1204044.contigs.RAST.CDS.326, ERR1204044.contigs.RAST.CDS.707, ERR1204044.contigs.RAST.CDS.3086, ERR1204044.contigs.RAST.CDS.2894, ERR1204044.contigs.RAST.CDS.2356, ERR1204044.contigs.RAST.CDS.407, ERR1204044.contigs.RAST.CDS.380, ERR1204044.contigs.RAST.CDS.910, ERR1204044.contigs.RAST.CDS.396, ERR1204044.contigs.RAST.CDS.391, ERR1204044.contigs.RAST.CDS.2548, ERR1204044.contigs.RAST.CDS.2453, ERR1204044.contigs.RAST.CDS.2044, ERR1204044.contigs.RAST.CDS.1526, ERR1204044.contigs.RAST.CDS.403, ERR1204044.contigs.RAST.CDS.383, ERR1204044.contigs.RAST.CDS.361, ERR1204044.contigs.RAST.CDS.2893, ERR1204044.contigs.RAST.CDS.1285, ERR1204044.contigs.RAST.CDS.915, ERR1204044.contigs.RAST.CDS.397, ERR1204044.contigs.RAST.CDS.911, ERR1204044.contigs.RAST.CDS.1221, ERR1204044.contigs.RAST.CDS.385, ERR1204044.contigs.RAST.CDS.2779, ERR1204044.contigs.RAST.CDS.2758, ERR1204044.contigs.RAST.CDS.897, ERR1204044.contigs.RAST.CDS.266, ERR1204044.contigs.RAST.CDS.392, ERR1204044.contigs.RAST.CDS.406, ERR1204044.contigs.RAST.CDS.384, ERR1204044.contigs.RAST.CDS.1674, ERR1204044.contigs.RAST.CDS.2183, ERR1204044.contigs.RAST.CDS.1888, ERR1204044.contigs.RAST.CDS.2530, ERR1204044.contigs.RAST.CDS.2657, ERR1204044.contigs.RAST.CDS.2181, ERR1204044.contigs.RAST.CDS.395, ERR1204044.contigs.RAST.CDS.1662, ERR1204044.contigs.RAST.CDS.3022, ERR1204044.contigs.RAST.CDS.393, ERR1204044.contigs.RAST.CDS.1893, ERR1204044.contigs.RAST.CDS.400, ERR1204044.contigs.RAST.CDS.2956, ERR1204044.contigs.RAST.CDS.1975, ERR1204044.contigs.RAST.CDS.1525, ERR1204044.contigs.RAST.CDS.614, ERR1204044.contigs.RAST.CDS.3087, ERR1204044.contigs.RAST.CDS.401, ERR1204044.contigs.RAST.CDS.914, ERR1204044.contigs.RAST.CDS.2778, ERR1204044.contigs.RAST.CDS.913, ERR1204044.contigs.RAST.CDS.513, ERR1204044.contigs.RAST.CDS.528, ERR1204044.contigs.RAST.CDS.1871, ERR1204044.contigs.RAST.CDS.2461, ERR1204044.contigs.RAST.CDS.912, ERR1204044.contigs.RAST.CDS.381, ERR1204044.contigs.RAST.CDS.1762